EMBL GEMs Microbacterium barkeri 2011 R4: Glyoxylate Metabolism
Organism: Microbacterium barkeri 2011 R4
3 reactions and 2 genes.
The model file names no subsystems; reactions are grouped by the subsystem or pathway that their identifiers have in BiGG, VMH, KEGG or MetaCyc, so a group may be only a fragment of its pathway.

1. Glycerate kinase, EC 2.7.1.31
   ATP + (R)-Glycerate -> 3-Phospho-D-glycerate + ADP + H+  (cytosol)
   Genes: WP_017204210.1

2. Glycolate dehydrogenase (NAD), EC 1.1.1.79
   Glyoxylate + H+ + NADH -> Glycolate + NAD+  (cytosol)
   Genes: WP_017204201.1

3. Glycolate dehydrogenase (NADP), EC 1.1.1.79
   Glyoxylate + H+ + NADPH -> Glycolate + NADP+  (cytosol)
   Genes: WP_017204201.1

Genes: WP_017204210.1, WP_017204201.1